AGORA2 Anaerostipes hadrus ERR1022473: Methionine and cysteine metabolism
Organism: Anaerostipes hadrus ERR1022473
19 reactions and 18 genes.

1. O-Acetyl-L-homoserine acetate-lyase (AHSERL3), EC 2.5.1.49
   O-Acetyl-L-homoserine + Reduced thioredoxin + thiosulfate(2-) ⇌ Acetate + H+ + L-homocysteine + Sulfite + Oxidized thioredoxin  (cytosol)
   Genes: ERR1022473.contigs.RAST.CDS.400 or ERR1022473.contigs.RAST.CDS.699
   MetaNetX MNXR93985

2. cysteine synthase (Thiosulfate) (CYSS3r), EC 2.5.1.47
   O-Acetyl-L-serine + Reduced thioredoxin + thiosulfate(2-) ⇌ Acetate + L-cysteine + H+ + Sulfite + Oxidized thioredoxin  (cytosol)
   Genes: ERR1022473.contigs.RAST.CDS.520 or ERR1022473.contigs.RAST.CDS.1771
   MetaNetX MNXR82091

3. Cysteine Desulfhydrase (CYSDS), EC 4.4.1.1
   L-cysteine + H2O → Hydrogen sulfide + Ammonium + Pyruvate  (cytosol)
   Genes: ERR1022473.contigs.RAST.CDS.1558
   MetaNetX MNXR82085

4. O-acetylhomoserine (thiol)-lyase (AHSERL2), EC 2.5.1.49
   O-Acetyl-L-homoserine + Hydrogen sulfide → Acetate + H+ + L-homocysteine  (cytosol)
   Genes: ERR1022473.contigs.RAST.CDS.400 or ERR1022473.contigs.RAST.CDS.699
   MetaNetX MNXR30666

5. homocysteine S-methyltransferase (HCYSMT), EC 2.1.1.10
   S-Adenosyl-L-methionine + L-homocysteine → S-Adenosyl-L-homocysteine + H+ + L-methionine  (cytosol)
   Genes: ERR1022473.contigs.RAST.CDS.2043
   MetaNetX MNXR2929

6. S-adenosylhomocysteine nucleosidase reversible (AHCYSNS_r), EC 3.2.2.9
   S-Adenosyl-L-homocysteine + H2O ⇌ Adenine + S-Ribosyl-L-homocysteine  (cytosol)
   Genes: ERR1022473.contigs.RAST.CDS.384 and ERR1022473.contigs.RAST.CDS.384
   MetaNetX MNXR579

7. S-ribosylhomocysteine cleavage enzyme (RHCCE), EC 4.4.1.21
   S-Ribosyl-L-homocysteine → 4,5-dihydroxy-2,3-pentanedione + L-homocysteine  (cytosol)
   Genes: ERR1022473.contigs.RAST.CDS.2348
   MetaNetX MNXR4623

8. Homocysteine Methyltransferase (HCYSMT2), EC 2.1.1.10
   L-homocysteine + S-Methyl-L-methionine → H+ + 2 L-methionine  (cytosol)
   Genes: ERR1022473.contigs.RAST.CDS.2043
   MetaNetX MNXR2930

9. Methionine Adenosyltransferase (METAT), EC 2.5.1.6
   ATP + H2O + L-methionine → S-Adenosyl-L-methionine + phosphate + Diphosphate  (cytosol)
   Genes: ERR1022473.contigs.RAST.CDS.2091
   Rhea 21083; KEGG R00177; MetaNetX MNXR101407

10. 5-MethyltetrahydrofolateL-homocysteine S-methyltransferase (METSr), EC 2.1.1.13
   5-Methyltetrahydrofolate + L-homocysteine ⇌ H+ + L-methionine + 5,6,7,8-Tetrahydrofolate  (cytosol)
   Genes: ERR1022473.contigs.RAST.CDS.2467 or ERR1022473.contigs.RAST.CDS.2468
   MetaNetX MNXR3495

11. cysteine synthase (CYSS), EC 2.5.1.47
   O-Acetyl-L-serine + Hydrogen sulfide → Acetate + L-cysteine + H+  (cytosol)
   Genes: ERR1022473.contigs.RAST.CDS.520 or ERR1022473.contigs.RAST.CDS.1771
   MetaNetX MNXR30965

12. O-Acetyl-L-homoserine succinate-lyase (adding cysteine) (METB1), EC 2.5.1.48
   O-Acetyl-L-homoserine + L-cysteine → Acetate + L-cystathionine + H+  (cytosol)
   Genes: ERR1022473.contigs.RAST.CDS.1773
   MetaNetX MNXR79604

13. cystathionine b-lyase (CYSTL), EC 4.4.1.8
   L-cystathionine + H2O → L-homocysteine + Ammonium + Pyruvate  (cytosol)
   Genes: ERR1022473.contigs.RAST.CDS.1558
   MetaNetX MNXR93712

14. O-succinylhomoserine lyase reversible (SHSL1r), EC 4.2.99.9
   L-cysteine + O-Succinyl-L-homoserine ⇌ L-cystathionine + H+ + Succinate  (cytosol)
   Genes: ERR1022473.contigs.RAST.CDS.1773
   MetaNetX MNXR15065

15. O-succinylhomoserine lyase (H2S), irreversible (SHSL2), EC 4.2.99.9
   Hydrogen sulfide + O-Succinyl-L-homoserine → H+ + L-homocysteine + Succinate  (cytosol)
   Genes: ERR1022473.contigs.RAST.CDS.699 or ERR1022473.contigs.RAST.CDS.400
   MetaNetX MNXR32404

16. homoserine O-succinyltransferase (HSST), EC 2.3.1.46
   L-homoserine + Succinyl-CoA → CoA + O-Succinyl-L-homoserine  (cytosol)
   Genes: ERR1022473.contigs.RAST.CDS.2209
   MetaNetX MNXR3051

17. O-succinylhomoserine lyase (elimination) (SHSL4)
   H2O + O-Succinyl-L-homoserine → 2-Oxobutanoate + H+ + Ammonium + Succinate  (cytosol)
   Genes: ERR1022473.contigs.RAST.CDS.1773

18. Serine acetyltransferase (EC 2.3.1.30) (SERATi)
   Acetyl-CoA + L-serine → O-Acetyl-L-serine + CoA  (cytosol)
   Genes: ERR1022473.contigs.RAST.CDS.2459
   MetaNetX MNXR4808

19. L-Serine Ammonia-Lyase Ec:4.3.1.17 (r0060)
   L-serine → Ammonium + Pyruvate  (cytosol)
   Genes: (ERR1022473.contigs.RAST.CDS.1833 or ERR1022473.contigs.RAST.CDS.1863) and (ERR1022473.contigs.RAST.CDS.1864 or ERR1022473.contigs.RAST.CDS.1832)
   MetaNetX MNXR84190

Genes: ERR1022473.contigs.RAST.CDS.384, ERR1022473.contigs.RAST.CDS.400, ERR1022473.contigs.RAST.CDS.699, ERR1022473.contigs.RAST.CDS.1558, ERR1022473.contigs.RAST.CDS.520, ERR1022473.contigs.RAST.CDS.1771, ERR1022473.contigs.RAST.CDS.2043, ERR1022473.contigs.RAST.CDS.2209, ERR1022473.contigs.RAST.CDS.2091, ERR1022473.contigs.RAST.CDS.1773, ERR1022473.contigs.RAST.CDS.2467, ERR1022473.contigs.RAST.CDS.2468, ERR1022473.contigs.RAST.CDS.2348, ERR1022473.contigs.RAST.CDS.2459, ERR1022473.contigs.RAST.CDS.1833, ERR1022473.contigs.RAST.CDS.1863, ERR1022473.contigs.RAST.CDS.1864, ERR1022473.contigs.RAST.CDS.1832